L-tryptophan biosynthesis in Ditibartonella apis

Class: Amino-acid biosynthesis. Proteins placed by automatic annotation (unreviewed entries).

Sub-pathway: L-tryptophan from chorismate
Step 1 of 5: anthranilate synthase (EC 4.1.3.27). Genes: PEB0149_012020 (A0A1R0F9W2)
  chorismate + L-glutamine = anthranilate + pyruvate + L-glutamate + H(+) [RHEA:21732]
Step 2 of 5: anthranilate phosphoribosyltransferase (EC 2.4.2.18). Genes: trpD (PEB0149_005030, A0A1R0F7Z7)
  N-(5-phospho-beta-D-ribosyl)anthranilate + diphosphate = 5-phospho-alpha-D-ribose 1-diphosphate + anthranilate [RHEA:11768]
Step 3 of 5: phosphoribosylanthranilate isomerase (EC 5.3.1.24). Genes: trpF (PEB0149_020150, A0A1R0FC46)
  N-(5-phospho-beta-D-ribosyl)anthranilate = 1-(2-carboxyphenylamino)-1-deoxy-D-ribulose 5-phosphate [RHEA:21540]
Step 4 of 5: indole-3-glycerol-phosphate synthase (EC 4.1.1.48). Genes: trpC (PEB0149_005040, A0A1R0F838)
  1-(2-carboxyphenylamino)-1-deoxy-D-ribulose 5-phosphate + H(+) = (1S,2R)-1-C-(indol-3-yl)glycerol 3-phosphate + CO2 + H2O [RHEA:23476]
Step 5 of 5: tryptophan synthase (EC 4.2.1.20). Genes: trpA (PEB0149_020130, A0A1R0FC08), trpB (PEB0149_020140, A0A1R0FC89)
  (1S,2R)-1-C-(indol-3-yl)glycerol 3-phosphate + L-serine = D-glyceraldehyde 3-phosphate + L-tryptophan + H2O [RHEA:10532]
